One subsystem of EMBL GEMs Nitrincola nitratireducens AK23, a genome-scale metabolic model of Nitrincola nitratireducens AK23: 3 reactions and 4 genes.
The model file names no subsystems; reactions are grouped by the subsystem or pathway that their identifiers have in BiGG, VMH, KEGG or MetaCyc, so a group may be only a fragment of its pathway.

1. Acetyl-CoA synthase (propionate), EC 6.2.1.17
   ATP + CoA + Propionate (n-C3:0) → AMP + Propanoyl-CoA + Diphosphate  (cytosol)
   Genes: WP_036513696.1

2. Propionyl-CoA carboxylase, EC 6.4.1.3
   ATP + Bicarbonate + Propanoyl-CoA → ADP + H+ + (S)-Methylmalonyl-CoA + Phosphate  (cytosol)

3. (S)-Methylmalonate semialdehyde:NAD+ oxidoreductase (CoA-propanoylating), EC 1.2.1.27
   CoA + NAD+ + (S)-Methylmalonate semialdehyde → CO2 + NADH + Propanoyl-CoA  (cytosol)
   Genes: WP_036507657.1 or WP_036508916.1 or WP_036513685.1

Subsystem: Propanoate metabolism